Organism: Synechococcus sp. PCC 11901
Source: CyanoCyc_PCC11901 (gene list; steps from MetaCyc) (computationally predicted pathway/genome database)

Reactions in order:
1. L-aspartate + 2-oxoglutarate <=> oxaloacetate + L-glutamate (EC 2.6.1.1)

Genes (1): FEK30_RS15175

This is the pathway L-aspartate degradation I

Identifier: ASPARTATE-DEG1-PWY
Pathway class: L-aspartate Degradation
Part of: L-asparagine degradation III (mammalian)
Expected taxonomic range: Eukaryota; Archaea; Bacteria

Summary (from the reference record of this pathway):
In prokaryotes and eukaryotes the four-carbon amino acid aspartate is converted to the corresponding keto acid oxaloacetate by transamination using α-ketoglutarate as acceptor of the amino group. This reversible reaction also biosynthesizes aspartate (see pathway L-aspartate biosynthesis). Oxaloacetate is a tricarboxylic acid (TCA) cycle intermediate, as shown in the pathway link. Oxaloacetate can also be converted by phosphoenolpyruvate carboxykinase to phosphoenolpyruvate for use in gluconeogenesis (see pathway gluconeogenesis I). Aspartate is therefore a link between amino acid and carbohydrate metabolism. In addition, aspartate is a precursor for the biosynthesis of many other compounds including lysine, threonine, methionine and NAD+ (see aspartate superpathway and L-aspartate biosynthesis).

There are also several other routes for aspartate degradation. In mammals and most land vertebrates, aspartate can be degraded by entering the urea cycle at the point of citrulline, and is ultimately converted to fumarate (see pathway urea cycle). In another eukaryotic route, aspartate is degraded to malate as part of the reversible malate-aspartate shuttle found in liver, heart and kidney. This is one of several shuttle mechanisms used to transfer electrons from cytosolic NADH produced by glycolysis into the mitochondrion, because NADH itself cannot cross the inner mitochondrial membrane (see pathway L-aspartate degradation II). In prokaryotes, aspartate can be degraded to fumarate by aspartate ammonia-lyase (see pathway L-glutamate degradation II). [Voet04] [Gottschalk86] [Salway04a]
